Pathway: Protein processing in endoplasmic reticulum - Camelus bactrianus (Bactrian camel)
KEGG pathway cbai04141
Organism: Camelus bactrianus (Bactrian camel) (Eukaryotes > Animals > Mammals > Artiodactyla)
Projected from a reference pathway through KEGG orthologs, so not all of it need apply to this organism.
Class: Genetic Information Processing > Folding, sorting and degradation

Interactions and regulation (reference wiring, genes placed by orthology):
  SEC13/SEC31A/SEC31B binds SEC23A group (SEC23A, SEC23B, SEC24D, SEC24B, SEC24C, SEC24A) and SAR1A/SAR1B.
  PREB activates SAR1A/SAR1B.
  ERO1A/ERO1B activates P4HB group (P4HB, PDIA4, PDIA6, ERP29, TXNDC5).
  BCAP31 binds the complex of SSR1 group (SSR1, SSR2, SSR3, SSR4) + SEC61A2/SEC61A1/SEC61B.
  SVIP inhibits UBXN1 group (UBXN1, UBXN4, UBXN2A, UBXN6, UBXN8, NSFL1C) and NPLOC4.
  SVIP binds VCP.
  UBXN1 group binds VCP.
  NPLOC4 binds VCP and UFD1.
  EIF2AK3 phosphorylates EIF2S1.
  EIF2AK3 activates NFE2L2.
  EIF2S1 activates ATF4.
  ATF4 activates DDIT3 and PPP1R15A.
  PPP1R15A inhibits EIF2S1 by dephosphorylation.
  DDIT3 inhibits BCL2.
  NFE2L2 activates DDIT3.
  WFS1 inhibits ATF6/ATF6B.
  ATF6/ATF6B activates DDIT3.
  ERN1 activates TRAF2 and XBP1.
  TRAF2 activates MAP3K5.
  MAP3K5 activates MAP2K7.
  MAP2K7 activates MAPK9/MAPK8/MAPK10.
  XBP1 activates DDIT3.
  BCL2 inhibits BAX/BAK1.
  BAX/BAK1 activates CAPN1/CAPN2.

Genes:
  OST4 (105063846): dolichyl-diphosphooligosaccharide---protein glycosyltransferase subunit 4 [K00730]
  MOGS (105078082): mannosyl-oligosaccharide glucosidase [K01228; EC 3.2.1.106]
  MAN1C1 (105063488): mannosyl-oligosaccharide 1,2-alpha-mannosidase IC [K01230; EC 3.2.1.113]
  MAN1A1 (105077176): mannosyl-oligosaccharide 1,2-alpha-mannosidase IA [K01230; EC 3.2.1.113]
  MAN1A2 (105079374): mannosyl-oligosaccharide 1,2-alpha-mannosidase IB [K01230; EC 3.2.1.113]
  CAPN1 (105070674): calpain-1 catalytic subunit [K01367; EC 3.4.22.52]
  NGLY1 (105063273): peptide-N(4)-(N-acetyl-beta- glucosaminyl)asparagine amidase isoform X1 [K01456; EC 3.5.1.52]
  BAX (105062612): apoptosis regulator BAX isoform X1 [K02159]
  BCL2 (105073903): LOW QUALITY PROTEIN: apoptosis regulator Bcl-2 [K02161]
  SKP1 (105082123): S-phase kinase-associated protein 1 [K03094]
  TRAF2 (105068625): TNF receptor-associated factor 2 [K03173; EC 2.3.2.27]
  EIF2S1 (105074689): eukaryotic translation initiation factor 2 subunit 1 [K03237]
  HSPA6 (105068023): heat shock 70 kDa protein 6 [K03283]
  HSPA1A (105074047): heat shock 70 kDa protein 1B-like [K03283]
  HSPA1B (105074048): LOW QUALITY PROTEIN: heat shock 70 kDa protein 1A/1B [K03283]
  HSPA1L (105074049): heat shock 70 kDa protein 1-like [K03283]
  HSPA8 (105078638): LOW QUALITY PROTEIN: heat shock cognate 71 kDa protein [K03283]
  CUL1 (105068877): cullin-1 [K03347]
  CAPN2 (105083948): calpain-2 catalytic subunit [K03853; EC 3.4.22.53]
  RBX1 (105073197): E3 ubiquitin-protein ligase RBX1 [K03868; EC 2.3.2.32]
  HSP90AA1 (105079942): heat shock protein HSP 90-alpha [K04079]
  HSP90AB1 (105083823): heat shock protein HSP 90-beta [K04079]
  ATF4 (105073101): cyclic AMP-dependent transcription factor ATF-4 [K04374]
  MAP3K5 (105077264): mitogen-activated protein kinase kinase kinase 5 [K04426; EC 2.7.11.25]
  MAP2K7 (105078286): dual specificity mitogen-activated protein kinase kinase 7 [K04431; EC 2.7.12.2]
  MAPK9 (105062001): mitogen-activated protein kinase 9 isoform X1 [K04440; EC 2.7.11.24]
  MAPK8 (105075609): mitogen-activated protein kinase 8 isoform X1 [K04440; EC 2.7.11.24]
  MAPK10 (105077723): mitogen-activated protein kinase 10 isoform X1 [K04440; EC 2.7.11.24]
  DDIT3 (105062127): DNA damage-inducible transcript 3 protein [K04452]
  UBQLN3 (105061842): ubiquilin-3 [K04523]
  UBQLN4 (105068236): ubiquilin-4 [K04523]
  UBQLN2 (105071598): ubiquilin-2 [K04523]
  UBQLN1 (105078779): ubiquilin-1 [K04523]
  UBE2J2 (105071073): ubiquitin-conjugating enzyme E2 J2 [K04554; EC 2.3.2.23]
  UBE2G2 (105078004): ubiquitin-conjugating enzyme E2 G2 isoform X1 [K04555; EC 2.3.2.23]
  PRKN (105077461): E3 ubiquitin-protein ligase parkin-like [K04556; EC 2.3.2.31]
  SSR4 (105076078): translocon-associated protein subunit delta [K04571]
  GANAB (105070129): neutral alpha-glucosidase AB isoform X1 [K05546; EC 3.2.1.207]
  NFE2L2 (105073466): nuclear factor erythroid 2-related factor 2 [K05638]
  UBE2D3 (105067915): ubiquitin-conjugating enzyme E2 D3 isoform X1 [K06689; EC 2.3.2.23]
  UBE2D1 (105071327): ubiquitin-conjugating enzyme E2 D1 [K06689; EC 2.3.2.23]
  UBE2D2 (105082189): ubiquitin-conjugating enzyme E2 D2 [K06689; EC 2.3.2.23]
  STT3B (105072637): dolichyl-diphosphooligosaccharide--protein glycosyltransferase subunit STT3B [K07151; EC 2.4.99.18]
  STT3A (105074173): dolichyl-diphosphooligosaccharide--protein glycosyltransferase subunit STT3A [K07151; EC 2.4.99.18]
  YY2 (105081166): transcription factor YY2 [K07765; EC 3.4.24.85]
  MBTPS2 (105081167): membrane-bound transcription factor site-2 protease isoform X1 [K07765; EC 3.4.24.85]
  SAR1A (105066346): GTP-binding protein SAR1a [K07953; EC 3.6.5.-]
  SAR1B (105082130): GTP-binding protein SAR1b isoform X1 [K07953; EC 3.6.5.-]
  CANX (105062008): calnexin [K08054]
  PDIA3 (105076963): protein disulfide-isomerase A3 [K08056; EC 5.3.4.1]
  CALR (105068326): calreticulin [K08057]
  PRKCSH (105078319): protein kinase C substrate 80K-H [K08288]
  MBTPS1 (105079018): membrane-bound transcription factor site-1 protease isoform X1 [K08653; EC 3.4.21.112]
  ERN1 (105063967): serine/threonine-protein kinase/endoribonuclease IRE1 [K08852; EC 2.7.11.1, 3.1.26.-]
  EIF2AK3 (105072126): eukaryotic translation initiation factor 2-alpha kinase 3 isoform X1 [K08860; EC 2.7.11.1]
  XBP1 (105066108): LOW QUALITY PROTEIN: X-box-binding protein 1 [K09027]
  ATF6B (105074031): cyclic AMP-dependent transcription factor ATF-6 beta [K09049]
  ATF6 (105068089): LOW QUALITY PROTEIN: cyclic AMP-dependent transcription factor ATF-6 alpha [K09054]
  SEC61B (105067393): protein transport protein Sec61 subunit beta [K09481]
  HSPH1 (105066229): heat shock protein 110kDa [K09485]
  HSPA4L (105067104): heat shock protein 110kDa [K09485]
  HYOU1 (105067801): hypoxia up-regulated 1 [K09486]
  HSP90B1 (105081297): endoplasmin [K09487]
  HSPA5 (105069906): 78 kDa glucose-regulated protein [K09490; EC 5.6.1.10]
  DNAJA1 (105078743): dnaJ homolog subfamily A member 1 [K09502]
  DNAJA2 (105065136): dnaJ homolog subfamily A member 2 [K09503]
  DNAJB1 (105068293): DnaJ homolog subfamily B member 1 [K09507]
  DNAJB2 (105064043): DnaJ homolog subfamily B member 2 [K09508]
  DNAJB11 (105072327): DnaJ homolog subfamily B member 11 [K09517]
  DNAJB12 (105075388): DnaJ homolog subfamily B member 12 [K09518]
  DNAJC1 (105063358): DnaJ homolog subfamily C member 1 [K09521]
  DNAJC3 (105072704): DnaJ homolog subfamily C member 3 [K09523]
  DNAJC5G (105063830): DnaJ homolog subfamily C member 5 [K09525]
  DNAJC5 (105068451): DnaJ homolog subfamily C member 5 [K09525]
  DNAJC5B (105081458): DnaJ homolog subfamily C member 5 [K09525]
  DNAJC10 (105072902): dnaJ homolog subfamily C member 10 [K09530; EC 1.8.4.-]
  SEC63 (105077096): translocation protein SEC63 [K09540]
  CRYAA (105078027): crystallin, alpha A [K09541]
  CRYAB (105080048): crystallin, alpha B [K09542]
  BAG1 (105078849): BAG family molecular chaperone regulator 1 [K09555]
  BAG2 (105083893): BCL2-associated athanogene 2 [K09556]
  STUB1 (105065717): E3 ubiquitin-protein ligase CHIP [K09561; EC 2.3.2.27]
  HSPBP1 (105074359): hsp70-interacting protein [K09562]
  P4HB (105065554): protein disulfide-isomerase [K09580; EC 5.3.4.1]
  PDIA4 (105068874): protein disulfide-isomerase A4 [K09582; EC 5.3.4.1]
  PDIA6 (105076025): protein disulfide-isomerase A6 [K09584; EC 5.3.4.1]
  ERP29 (105080595): endoplasmic reticulum resident protein 29 [K09586]
  LMAN1 (105073912): protein ERGIC-53 [K10080]
  LMAN1L (105069188): lectin, mannose-binding 1-like [K10081]
  LMAN2 (105062038): vesicular integral-membrane protein VIP36 [K10082]
  EDEM1 (105074758): ER degradation enhancer, mannosidase alpha-like 1 [K10084]
  EDEM2 (105073530): ER degradation enhancer, mannosidase alpha-like 2 [K10085]
  EDEM3 (105081196): ER degradation enhancer, mannosidase alpha-like 3 [K10086]
  OS9 (105062138): protein OS-9 [K10088]
  FBXO2 (105071158): F-box protein 2 [K10099]
  FBXO6 (105070968): F-box protein 6 [K10100]
  UBE2G1 (105080851): ubiquitin-conjugating enzyme E2 G1 [K10575; EC 2.3.2.23]
  UBE2J1 (105064120): ubiquitin-conjugating enzyme E2 J1 [K10578; EC 2.3.2.23]
  UBE4B (105070991): ubiquitin conjugation factor E4 B isoform X1 [K10597; EC 2.3.2.27]
  SYVN1 (105070671): LOW QUALITY PROTEIN: E3 ubiquitin-protein ligase synoviolin [K10601; EC 2.3.2.27]
  AMFR (105078711): E3 ubiquitin-protein ligase AMFR [K10636; EC 2.3.2.36]
  MARCHF6 (105070787): E3 ubiquitin-protein ligase MARCH6 [K10661; EC 2.3.2.27]
  RNF185 (105066097): E3 ubiquitin-protein ligase RNF185 [K10666; EC 2.3.2.27]
  RNF5 (105074022): E3 ubiquitin-protein ligase RNF5 [K10666; EC 2.3.2.27]
  RAD23A (105068325): UV excision repair protein RAD23 [K10839]
  RAD23B (105080978): UV excision repair protein RAD23 [K10839]
  ERO1A (105074731): ERO1-like protein alpha [K10950; EC 1.8.4.-]
  SEC61A2 (105067995): protein transport protein Sec61 subunit alpha isoform 2 [K10956]
  SEC61A1 (105073956): protein transport protein Sec61 subunit alpha isoform 1 [K10956]
  ERO1B (105075138): ERO1-like protein beta [K10976; EC 1.8.4.-]
  DERL1 (105082908): Derlin-1 [K11519]
  UGGT1 (105068673): UDP-glucose:glycoprotein glucosyltransferase [K11718; EC 2.4.1.-]
  UGGT2 (105072703): UDP-glucose:glycoprotein glucosyltransferase [K11718; EC 2.4.1.-]
  ATXN3 (105079869): ataxin-3 [K11863; EC 3.4.22.-]
  SEC62 (105066685): translocation protein SEC62 [K12275]
  RPN1 (105073928): dolichyl-diphosphooligosaccharide---protein glycosyltransferase subunit 1 (ribophorin I) [K12666]
  RPN2 (105073496): dolichyl-diphosphooligosaccharide---protein glycosyltransferase subunit 2 (ribophorin II) [K12667]
  DAD1 (105068758): dolichyl-diphosphooligosaccharide---protein glycosyltransferase subunit DAD1/OST2 [K12668]
  DDOST (105070890): dolichyl-diphosphooligosaccharide---protein glycosyltransferase subunit DDOST/WBP1 [K12670]
  SSR1 (105061638): translocon-associated protein subunit alpha [K13249]
  SSR2 (105068137): translocon-associated protein subunit beta [K13250]
  SSR3 (105066629): translocon-associated protein subunit gamma [K13251]
  VCP (105067314): transitional endoplasmic reticulum ATPase [K13525]
  C23H1orf116 (105075420): ubiquitin thioesterase OTU1 [K13719; EC 3.1.2.-]
  TXNDC5 (105061630): thioredoxin domain-containing protein 5 [K13984; EC 5.3.4.1]
  DERL2 (105068717): Derlin-2/3 [K13989]
  DERL3 (105069342): Derlin-2/3 [K13989]
  CKAP4 (105081311): cytoskeleton-associated protein 4 [K13999]
  RRBP1 (105083147): ribosome-binding protein 1 [K14000]
  SIL1 (105082176): nucleotide exchange factor SIL1 isoform X1 [K14001]
  PREB (105063840): prolactin regulatory element-binding protein [K14003]
  SEC13 (105067458): protein SEC13 homolog [K14004]
  SEC31A (105065234): protein transport protein Sec31A [K14005]
  SEC31B (105081741): protein transport protein Sec31B isoform X1 [K14005]
  SEC23A (105078469): LOW QUALITY PROTEIN: protein transport protein Sec23A [K14006]
  SEC23B (105083160): LOW QUALITY PROTEIN: protein transport protein Sec23B [K14006]
  SEC24D (105067134): protein transport protein Sec24D [K14007]
  SEC24B (105067950): protein transport protein Sec24B isoform X1 [K14007]
  SEC24C (105075367): LOW QUALITY PROTEIN: protein transport protein Sec24C [K14007]
  SEC24A (105082132): protein transport protein Sec24A [K14007]
  ERLEC1 (105066504): endoplasmic reticulum lectin 1 [K14008]
  BCAP31 (105076083): B-cell receptor-associated protein 31 [K14009]
  TRAM1L1 (105067159): translocating chain-associated membrane protein 1 [K14010]
  TRAM1 (105078562): translocating chain-associated membrane protein 1 [K14010]
  UBXN6 (105078222): UBX domain-containing protein 6 [K14011]
  NSFL1C (105073614): NSFL1 cofactor p47 isoform X1 [K14012]
  SVIP (105076561): small VCP/p97-interacting protein [K14014]
  NPLOC4 (105065565): nuclear protein localization protein 4 [K14015]
  UFD1 (105070543): ubiquitin fusion degradation protein 1 [K14016]
  PLAA (105071271): phospholipase A-2-activating protein [K14018]
  PPP1R15A (105062608): protein phosphatase 1 regulatory subunit 15A [K14019]
  WFS1 (105083214): wolfamin [K14020]
  BAK1 (105064215): bcl-2 homologous antagonist/killer isoform X1 [K14021]
  SELENOS (105075145): selenoprotein S [K14025]
  SEL1L (105069680): SEL1 protein [K14026]
  SEL1L2 (105083135): SEL1 protein [K14026]
  HERPUD1 (105078697): homocysteine-responsive endoplasmic reticulum-resident ubiquitin-like domain member 1 protein [K14027]
  MAGT1 (105065508): magnesium transporter protein 1 [K19478]
  TUSC3 (105067648): tumor suppressor candidate 3 isoform X1 [K19478]
  MAN1B1 (105073372): endoplasmic reticulum mannosyl-oligosaccharide 1,2-alpha-mannosidase [K23741; EC 3.2.1.209]
  UBXN1 (105070136): UBX domain-containing protein 1/4 [K24348]
  UBXN4 (105083394): UBX domain-containing protein 1/4 [K24348]
  UBXN2A (105063887): UBX domain-containing protein 2A [K24349]
  UBXN8 (105067622): UBX domain-containing protein 8 [K24351]
  OSTC (105067946): oligosaccharyltransferase complex subunit OSTC [K26501]
  TMEM258 (105070108): transmembrane protein 258 [K26502]
  KRTCAP2 (105068243): dolichyl-diphosphooligosaccharide--protein glycosyltransferase subunit KCP2 [K28202]
